Fatty acid beta-oxidation in Metabacillus idriensis

Class: Lipid metabolism. Proteins placed by automatic annotation (unreviewed entries).

Member: 3-hydroxyacyl-CoA dehydrogenase (EC 1.1.1.35). Genes: GJU41_11335 (A0A6I2MB36)
  a (3S)-3-hydroxyacyl-CoA + NAD(+) = a 3-oxoacyl-CoA + NADH + H(+) [RHEA:22432]
